CTP biosynthesis via de novo pathway in Planktothrix serta PCC 8927

Class: Pyrimidine metabolism. Proteins placed by automatic annotation (unreviewed entries).

Sub-pathway: UDP from UMP (UMPK route)
Step 1 of 1: UMP kinase (EC 2.7.4.22). Genes: pyrH (PL8927_270166, A0A7Z9DW00)
  UMP + ATP = UDP + ADP [RHEA:24400]

Sub-pathway: CTP from UDP
Step 2 of 2: CTP synthase (glutamine hydrolyzing) (EC 6.3.4.2). Genes: pyrG (PL8927_680057, A0A7Z9DZJ4)
  UTP + L-glutamine + ATP + H2O = CTP + L-glutamate + ADP + phosphate + 2 H(+) [RHEA:26426]
  L-glutamine + H2O = L-glutamate + NH4(+) [RHEA:15889]
  UTP + NH4(+) + ATP = CTP + ADP + phosphate + 2 H(+) [RHEA:16597]
